PCBP3: predicted functional interactions
Reactome functional interaction network. Organism: Homo sapiens.

PCBP3 has a predicted functional interaction (classifier score) with LARP7 (0.91), PCBP1 (0.89), PCBP2 (0.88), RUVBL1 (0.88), RUVBL2 (0.88).